Cell cycle organisation > DNA replication > preinitiation > MCM replicative DNA helicase complex > associated component BICE1
Populus trichocarpa, MapMan bin assignment (PLAZA 5.0)

Identifier: 13.2.1.2.8
Parent bin: Cell cycle organisation > DNA replication > preinitiation > MCM replicative DNA helicase complex

Genes assigned to this bin (2):
- LOC7486079 (uncharacterized LOC7486079)
- LOC18107053 (uncharacterized LOC18107053)
